Organism: Uncinocarpus reesii 1704. Proteins placed by automatic annotation (unreviewed entries).

Sub-pathway: D-ribose 5-phosphate from beta-D-ribopyranose
Step 2 of 2: ribokinase (EC 2.7.1.15). Genes: UREG_03957 (C4JM99)
  D-ribose + ATP = D-ribose 5-phosphate + ADP + H(+) [RHEA:13697]

Pathway: D-ribose degradation (carbohydrate metabolism) in Uncinocarpus reesii 1704.
